# Glycerolipid metabolism - Bacillus inaquosorum
KEGG pathway biq00561
Organism: Bacillus inaquosorum (Prokaryotes > Bacteria > Bacilli > Bacillus)
Genes are placed on KEGG's reference pathway by orthology. The organism may not use every step.
Class: Metabolism > Lipid metabolism

## Acylglycerol degradation (module M00098, partly present)
1) Triacylglycerol => 1,2-Diacyl-sn-glycerol. Triacylglycerol + H2O <=> 1,2-Diacyl-sn-glycerol + Fatty acid (R02250, EC 3.1.1.3). Catalysed by triacylglycerol lipase: AN935_01390, AN935_04335.
2) 1,2-Diacyl-sn-glycerol => 1-Acylglycerol. 1,2-Diacyl-sn-glycerol + H2O <=> 1-Acylglycerol + Fatty acid (R02687, EC 3.1.1.3). Catalysed by triacylglycerol lipase: AN935_01390, AN935_04335.
3) 1-Acylglycerol => Glycerol. Reaction R01351. No gene is listed for this step.

## Further reactions
1-Acyl-sn-glycerol 3-phosphate => Phosphatidate. Phosphatidate + CoA <=> 1-Acyl-sn-glycerol 3-phosphate + Acyl-CoA (R02241, EC 2.3.1.51). Catalysed by 1-acyl-sn-glycerol-3-phosphate acyltransferase: AN935_04985.
Glycerol => sn-Glycerol 3-phosphate. ATP + Glycerol <=> ADP + sn-Glycerol 3-phosphate (R00847, EC 2.7.1.30). Catalysed by glycerol kinase: glpK (AN935_04860).
Acyl phosphate + sn-Glycerol 3-phosphate => 1-Acyl-sn-glycerol 3-phosphate. Acyl phosphate + sn-Glycerol 3-phosphate <=> 1-Acyl-sn-glycerol 3-phosphate + Orthophosphate (R12241, EC 2.3.1.275). Catalysed by acyl phosphate:glycerol-3-phosphate acyltransferase: AN935_09410.
1,2-Diacyl-sn-glycerol => Phosphatidate. ATP + 1,2-Diacyl-sn-glycerol <=> ADP + Phosphatidate (R02240, EC 2.7.1.107). Catalysed by diacylglycerol kinase (ATP): AN935_03530.
1,2-Diacyl-sn-glycerol => 3-D-Glucosyl-1,2-diacylglycerol. UDP-glucose + 1,2-Diacyl-sn-glycerol <=> UDP + 3-D-Glucosyl-1,2-diacylglycerol (R02689, EC 2.4.1.315). Catalysed by processive 1,2-diacylglycerol beta-glucosyltransferase: AN935_10655.
3-D-Glucosyl-1,2-diacylglycerol => Diglucosyldiacylglycerol. 3-D-Glucosyl-1,2-diacylglycerol + UDP-glucose <=> Diglucosyldiacylglycerol + UDP (R04377, EC 2.4.1.315). Catalysed by processive 1,2-diacylglycerol beta-glucosyltransferase: AN935_10655.
Diglucosyldiacylglycerol => Glycerophosphoglycoglycerolipid. Phosphatidylglycerol + Diglucosyldiacylglycerol <=> 1,2-Diacyl-sn-glycerol + Glycerophosphoglycoglycerolipid (R05081, EC 2.7.8.20). Catalysed by lipoteichoic acid synthase: AN935_03820, AN935_04025, AN935_12300, AN935_16795.
Digalactosyl-diacylglycerol => 1,2-Diacyl-3-beta-D-galactosyl-sn-glycerol. Digalactosyl-diacylglycerol + H2O <=> 1,2-Diacyl-3-beta-D-galactosyl-sn-glycerol + D-Galactose (R04470, EC 3.2.1.22). Catalysed by alpha-galactosidase: AN935_15170.
alpha-Kojibiosyldiacylglycerol => Glycerophosphoglycoglycerolipid. Phosphatidylglycerol + alpha-Kojibiosyldiacylglycerol <=> 1,2-Diacyl-sn-glycerol + Glycerophosphoglycoglycerolipid (R10849, EC 2.7.8.20). Catalysed by lipoteichoic acid synthase: AN935_03820, AN935_04025, AN935_12300, AN935_16795.
D-Glyceraldehyde <=> D-Glycerate. D-Glyceraldehyde + NAD+ + H2O <=> D-Glycerate + NADH + H+ (R01752, EC 1.2.1.3). Catalysed by aldehyde dehydrogenase (NAD+): AN935_10235, AN935_19215, AN935_19665, AN935_20295.
D-Glycerate => 2-Phospho-D-glycerate. D-Glycerate + ATP <=> 2-Phospho-D-glycerate + ADP (R08572, EC 2.7.1.165). Catalysed by glycerate 2-kinase: AN935_20375.
Glycerol <=> D-Glyceraldehyde. Glycerol + NADP+ <=> D-Glyceraldehyde + NADPH + H+ (R01041, EC 1.1.1.2). Catalysed by alcohol dehydrogenase (NADP+): AN935_13185.
Acyl-[acyl-carrier protein] => Acyl phosphate. Acyl-[acyl-carrier protein] + Orthophosphate <=> Acyl phosphate + Acyl-carrier protein (R12240, EC 2.3.1.274). Catalysed by phosphate acyltransferase: AN935_08295.

## Compounds on the reference map, across all species
UDP-glucose; Acyl-CoA; sn-Glycerol 3-phosphate; D-Glucose 1-phosphate; Glycerone phosphate; Glycerol; Fatty acid; Acyl-[acyl-carrier protein]; Glycerone; 3-Phospho-D-glycerate; D-Glycerate; Phosphatidate; Triacylglycerol; D-Glyceraldehyde; 2-Phospho-D-glycerate; 1,2-Diacyl-sn-glycerol; 1-Acyl-sn-glycerol 3-phosphate; 3-Hydroxypropanal; 1-Acylglycerol; Acyl phosphate; Propane-1,3-diol; 1,2-Diacyl-3-beta-D-galactosyl-sn-glycerol; 3-D-Glucosyl-1,2-diacylglycerol; 2-Acyl-3-O-(beta-D-galactosyl)-sn-glycerol; 1,2-Diacyl-3-[3-(alpha-D-N-acetylneuraminyl)-beta-D-galactosyl]-sn-glycerol; 3-beta-D-Galactosyl-sn-glycerol; Digalactosyl-diacylglycerol; Acyl1-monogalactosyl-diacylglycerol; Diglucosyldiacylglycerol; Glycerophosphoglycoglycerolipid; Lipoteichoic acid; 1,2-Diacyl-3-alpha-D-glucosyl-sn-glycerol; alpha-Kojibiosyldiacylglycerol; UDP-6-sulfoquinovose; Sulfoquinovosyldiacylglycerol; Glycerophosphoglycoglycerolipid; Lipoteichoic acid; 1,2-Diacyl-3-O-[beta-D-galactosyl-(1->6)-beta-D-galactosyl]-sn-glycerol

## Related pathways
Glycolysis / Gluconeogenesis; Fatty acid degradation; Glycerophospholipid metabolism
